# Photosynthesis > calvin cycle > phosphopentose epimerase

Organism: Phyllostachys edulis
Source: MapMan bin assignment (PLAZA 5.0)

Genes assigned to this bin (2):
- PH02Gene35032
- PH02Gene37765

Identifier: 1.2.10
Parent bin: Photosynthesis > calvin cycle
